L-histidine degradation into L-glutamate in Gopherus evgoodei

Class: Amino-acid degradation. Proteins placed by automatic annotation (unreviewed entries).

Sub-pathway: N-formimidoyl-L-glutamate from L-histidine
Step 1 of 3: histidine ammonia-lyase (EC 4.3.1.3). Genes: HAL (A0A8C4VGJ9)
  L-histidine = trans-urocanate + NH4(+) [RHEA:21232]
Step 2 of 3: urocanate hydratase (EC 4.2.1.49). Genes: UROC1 (A0A8C4VW38)
  4-imidazolone-5-propanoate = trans-urocanate + H2O [RHEA:13101]
Step 3 of 3: imidazolonepropionase (EC 3.5.2.7). Genes: AMDHD1 (A0A8C4VGM8)
  4-imidazolone-5-propanoate + H2O = N-formimidoyl-L-glutamate [RHEA:23660]

Not placed at a step:
Other members. Genes: FTCD (A0A8C4W7Y6)
